Fatty acids biosynthesis in Heliorestis convoluta HH

Genome GCF_009649955.1 (Clostridia); 14 of 15 orthologous groups present.

- AccA, Acetyl-CoA carboxylase alpha subunit (COG0825; EC 6.4.1.2): FTV88_RS02180 (WP_153724193.1, 317 aa)
  hydrogencarbonate + acetyl-CoA + ATP = malonyl-CoA + ADP + phosphate + H(+)
- AccB, Biotin carboxyl carrier protein (COG0511): FTV88_RS01700 (WP_153724106.1, 660 aa)
- AccC, Biotin carboxylase (COG0439; EC 6.3.4.14): FTV88_RS08055 (WP_153725160.1, 390 aa)
  N(6)-biotinyl-L-lysyl-[protein] + hydrogencarbonate + ATP = N(6)-carboxybiotinyl-L-lysyl-[protein] + ADP + phosphate + H(+)
- AccD, Acetyl-CoA carboxylase beta subunit (COG0777; EC 6.4.1.2): FTV88_RS02185 (WP_279236984.1, 287 aa)
  hydrogencarbonate + acetyl-CoA + ATP = malonyl-CoA + ADP + phosphate + H(+)
- FabD, Malonyl CoA-acyl carrier protein transacylase (COG0331; EC 2.3.1.39): FTV88_RS09245 (WP_153725368.1, 313 aa)
  holo-[ACP] + malonyl-CoA = malonyl-[ACP] + CoA
- FabH, 3-oxoacyl-[acyl-carrier-protein] synthase III (COG0332; EC 2.3.1.41;EC 2.3.1.180): FTV88_RS09235 (WP_207707952.1, 331 aa)
  a fatty acyl-[ACP] + malonyl-[ACP] + H(+) = a 3-oxoacyl-[ACP] + holo-[ACP] + CO2; malonyl-[ACP] + acetyl-CoA + H(+) = 3-oxobutanoyl-[ACP] + CO2 + CoA
- FabG, 3-oxoacyl-[acyl-carrier-protein] reductase (COG1028; EC 1.1.1.100): FTV88_RS02530 (WP_153724256.1, 245 aa), FTV88_RS09250 (WP_153725369.1, 248 aa)
  a (3R)-hydroxyacyl-[ACP] + NADP(+) = a 3-oxoacyl-[ACP] + NADPH + H(+)
- FabA, 3-hydroxymyristoyl/3-hydroxydecanoyl-[acyl carrier protein] dehydratase (COG0764; EC 4.2.1.59): FTV88_RS05980 (WP_279236977.1, 146 aa)
  a (3R)-hydroxyacyl-[ACP] = a (2E)-enoyl-[ACP] + H2O
- FabB, 3-oxoacyl-[acyl-carrier-protein] synthase (COG0304; EC 2.3.1.41): FTV88_RS09265 (WP_153725372.1, 413 aa)
  a fatty acyl-[ACP] + malonyl-[ACP] + H(+) = a 3-oxoacyl-[ACP] + holo-[ACP] + CO2
- PaaJ, Acetyl-CoA acetyltransferase (COG0183; EC 2.3.1.9): FTV88_RS02555 (WP_153724261.1, 396 aa), FTV88_RS05855 (WP_153724813.1, 393 aa)
  2 acetyl-CoA = acetoacetyl-CoA + CoA
- FadB, 3-hydroxyacyl-CoA dehydrogenase (COG1250; EC 1.1.1.35): FTV88_RS05860 (WP_153724814.1, 284 aa)
  a (3S)-3-hydroxyacyl-CoA + NAD(+) = a 3-oxoacyl-CoA + NADH + H(+)
- CaiD, Enoyl-CoA hydratase/carnithine racemase (COG1024; EC 4.2.1.17;EC 4.2.1.149): FTV88_RS05810 (WP_207707924.1, 274 aa)
  (1) a 4-saturated-(3S)-3-hydroxyacyl-CoA = a (3E)-enoyl-CoA + H2O. (2) a (3S)-3-hydroxyacyl-CoA = a (2E)-enoyl-CoA + H2O; (R)-carnitinyl-CoA = crotonobetainyl-CoA + H2O
- CaiA, Acyl-CoA dehydrogenase (COG1960; EC 1.3.99.-): FTV88_RS05820 (WP_153724808.1, 406 aa), FTV88_RS05865 (WP_153724815.1, 384 aa)
- AcpP, Acyl carrier protein (COG0236): FTV88_RS09255 (WP_153725370.1, 77 aa)
Not found in this genome: FabI (COG0623)
